L-proline biosynthesis in Sphingomonas changnyeongensis

Class: Amino-acid biosynthesis. Proteins placed by automatic annotation (unreviewed entries).

Sub-pathway: L-glutamate 5-semialdehyde from L-glutamate
Step 1 of 2: glutamate 5-kinase (EC 2.7.2.11). Genes: proB (GVO57_05555, A0A7Z2NVT8)
  L-glutamate + ATP = L-glutamyl 5-phosphate + ADP [RHEA:14877]
Step 2 of 2: glutamate-5-semialdehyde dehydrogenase (EC 1.2.1.41). Genes: proA (GVO57_01090, A0A7Z2NU87)
  L-glutamate 5-semialdehyde + phosphate + NADP(+) = L-glutamyl 5-phosphate + NADPH + H(+) [RHEA:19541]

Sub-pathway: L-proline from L-glutamate 5-semialdehyde
Step 1 of 1: pyrroline-5-carboxylate reductase (EC 1.5.1.2). Genes: proC (GVO57_12310, A0A7Z2NX42)
  L-proline + NAD(+) = (S)-1-pyrroline-5-carboxylate + NADH + 2 H(+) [RHEA:14105]
  L-proline + NADP(+) = (S)-1-pyrroline-5-carboxylate + NADPH + 2 H(+) [RHEA:14109]
